Organism: Zea mays Ki11
Source: MaizeGDB_E2P2_Ki11 E2P2 pathway table (computationally predicted pathway/genome database)

Reactions in order:
1. ATP + L-methionine + H2O => S-adenosyl-L-methionine + phosphate + diphosphate (EC 2.5.1.6)
   enzyme: methionine adenosyltransferase, encoded by Zm00030ab131100, Zm00030ab334300, Zm00030ab342650, Zm00030ab357430, Zm00030ab421440
2. S-adenosyl-L-methionine + a demethylated methyl acceptor => S-adenosyl-L-homocysteine + a methylated methyl acceptor + H+ (EC 2.1.1)
   no enzyme is linked to this step in the database
3. S-adenosyl-L-homocysteine + H2O => L-homocysteine + adenosine (EC 3.3.1.1)
   enzyme: adenosylhomocysteinase, encoded by Zm00030ab090410, Zm00030ab170440, Zm00030ab275600

Genes (8): Zm00030ab131100, Zm00030ab334300, Zm00030ab342650, Zm00030ab357430, Zm00030ab421440, Zm00030ab090410, Zm00030ab170440, Zm00030ab275600

This is the pathway L-methionine degradation I (to L-homocysteine)

Identifier: METHIONINE-DEG1-PWY
Pathway class: L-methionine Degradation
Evidence in the reference record: computational

Summary (from the reference record of this pathway):
In the degradation pathway shown here, L-methionine is first metabolized toS-adenosyl-L-methionine (SAM), a compound that mediates most biological methylations. In the second reaction, the S-methyl group is transferred to other acceptors in a transmethylation step. The product, S-adenosyl-L-homocysteine, is then hydrolyzed to L-homocysteine and adenosine. L-homocysteine is a branch point. In rats and humans approximately half of the homocysteine formed is remethylated back to methionine via two salvage pathways, one involving methionine synthase (EC 2.1.1.13), and the other involving betaine-homocysteine S-methyltransferase (EC 2.1.1.5) (see methionine salvage II (mammalia)). The remainder of the homocysteine is degraded further. The first step is the condensation with serine to form L-cystathionine. cystathionine γ-lyase catalyzes cleavage of the C-γ-S bond of L-cystathionine, yielding L-cysteine, 2-oxobutanoate and ammonia in a transsulfuration reaction (see cysteine biosynthesis/homocysteine degradation) [PMID 3309559, 15539209].
